Pathway: Hippo signaling pathway - Mus musculus (house mouse)
KEGG pathway mmu04390
Organism: Mus musculus (house mouse) (Eukaryotes > Animals > Mammals > Rodents)
Class: Environmental Information Processing > Signal transduction

Hippo signaling is an evolutionarily conserved signaling pathway that controls organ size from flies to humans. In humans and mice, the pathway consists of the MST1 and MST2 kinases, their cofactor Salvador and LATS1 and LATS2. In response to high cell densities, activated LATS1/2 phosphorylates the transcriptional coactivators YAP and TAZ, promoting its cytoplasmic localization, leading to cell apoptosis and restricting organ size overgrowth. When the Hippo pathway is inactivated at low cell density, YAP/TAZ translocates into the nucleus to bind to the transcription enhancer factor (TEAD/TEF) family of transcriptional factors to promote cell growth and proliferation. YAP/TAZ also interacts with other transcriptional factors or signaling molecules, by which Hippo pathway-mediated processes are interconnected with those of other key signaling cascades, such as those mediated by TGF-beta and Wnt growth factors.

Interactions and regulation
Key: -> activation, -| inhibition, => induced expression, =| repressed expression, --- binding, -+- dissociation, ..> indirect effect, -/- lost interaction, ... state change.
Crb1/Crb2 --- Crb1/Crb2
Cdh1 --- Cdh1
Pard3 --- Pard6a/Pard6b/Pard6g
Pard6a/Pard6b/Pard6g --- Prkci/Prkcz
Patj --- Pals1
Pals1 --- Amot
Amot --- Yap1/Wwtr1
Wtip/Ajuba/Limd1 -| Sav1; Lats1/Lats2
Lats1/Lats2 -| Yap1/Wwtr1 (phosphorylation)
the complex of Llgl1/Llgl2 + Scrib + Dlg1 group (Dlg1, Dlg4, Dlg2, Dlg3, Dlg5) -| Yap1/Wwtr1 (indirect effect)
the complex of Wwc1 + Nf2 + Frmd6 -> Stk3 (indirect effect)
Stk3 -> Lats1/Lats2; Mob1a/Mob1b (phosphorylation)
Fbxw11/Btrc -| Yap1/Wwtr1
Csnk1d/Csnk1e -| Yap1/Wwtr1
the complex of Yap1/Wwtr1 + Trp73 => Bbc3
the complex of Yap1/Wwtr1 + Tead1 group (Tead1, Tead2, Tead3, Tead4) => Ccn2; Gli2
Tgfb1/Tgfb2/Tgfb3 -> Tgfbr1/Tgfbr2
Tgfbr1/Tgfbr2 -> Smad2/Smad3 (phosphorylation)
Smad2/Smad3 -> Bmpr1a/Bmpr1b/Bmpr2; Smad1 (phosphorylation)
Smad2/Smad3 --- Smad4
Bmpr1a/Bmpr1b/Bmpr2 -> Smad1 (phosphorylation)
Smad1 --- Smad4
the complex of Smad7 + Yap1 -| Tgfbr1/Tgfbr2; Smad2/Smad3
Rassf6 -| Stk3
Rassf1 -> Stk3
Ppp2ca group (Ppp2ca, Ppp2cb, Ppp2r2c, Ppp2r1a, Ppp2r2d, Ppp2r2a, Ppp2r2b, Ppp2r1b) -| Stk3 (dephosphorylation)
Ppp2ca group -> Yap1/Wwtr1 (dephosphorylation)
the complex of Ppp1ca group (Ppp1ca, Ppp1cb, Ppp1cc, Ppp1ccb) + Trp53bp2 -> Yap1/Wwtr1 (dephosphorylation)
Yap1/Wwtr1 => Areg; Birc5; Afp; Itgb2/Itgb2l; Fgf1
the complex of Smad4 + Yap1/Wwtr1 + Smad2/Smad3 => Smad7; Serpine1; Ccn2
Amh group (Amh, Bmp2, Bmp4, Bmp5, Bmp6, Bmp7, Bmp8a, Bmp8b, Gdf5, Gdf7, Gdf6) -> Bmpr1a/Bmpr1b/Bmpr2
Wnt8a group (Wnt8a, Wnt9a, Wnt1, Wnt10a, Wnt10b, Wnt11, Wnt9b, Wnt2, Wnt2b, Wnt3, Wnt3a, Wnt4, Wnt5a, Wnt5b, Wnt6, Wnt7a, Wnt7b, Wnt8b, Wnt16) -> Fzd1 group (Fzd1, Fzd3, Fzd4, Fzd5, Fzd6, Fzd7, Fzd8, Fzd9, Fzd2, Fzd10)
Fzd1 group -> Dvl1/Dvl2/Dvl3
the complex of Csnk1d/Csnk1e + Dvl1/Dvl2/Dvl3 -| Gsk3b
Gsk3b -| the complex of Ctnnb1 + Apc/Apc2 + Axin1/Axin2 (phosphorylation)
the complex of Wwtr1 + Ywhae group (Ywhae, Ywhag, Ywhah, Ywhaq, Ywhaz, Ywhab) -| Csnk1d/Csnk1e
Ctnnb1 -> Lef1 group (Lef1, Tcf7, Tcf7l1, Tcf7l2)
the complex of Smad1 + Smad4 + Yap1 => Id1; Id2
the complex of Lef1 group + Tead1 group + Yap1 => Axin1/Axin2; Nkd2/Nkd1; Myc; Ccnd1/Ccnd2/Ccnd3; Sox2; Snai2; Birc3/Birc2/Birc5
Actb/Actg1 -> Stk3 (indirect effect)
Ctnna1/Ctnna2/Ctnna3 -> Ywhae group
Ywhae group --- Yap1/Wwtr1

Genes
Gm2423 (100039786): 14-3-3 protein theta-like [K06630, K16197]
Wtip (101543): Wilms tumor protein 1-interacting protein [K16682]
Fbxw11 (103583): F-box/WD repeat-containing protein 11 isoform b [K03362]
Csnk1d (104318): casein kinase I isoform delta isoform 1 [K08959; EC 2.7.11.1]
Scrib (105782): protein scribble homolog isoform 1 [K16175]
Actb (11461): actin, cytoplasmic 1 [K05692]
Actg1 (11465): actin, cytoplasmic 2 isoform 1 [K05692]
Afp (11576): alpha-fetoprotein precursor [K16144]
Amh (11705): muellerian-inhibiting factor precursor [K04665]
Apc (11789): adenomatous polyposis coli protein isoform 2 [K02085]
Birc3 (11796): baculoviral IAP repeat-containing protein 3 [K16060]
Birc2 (11797): baculoviral IAP repeat-containing protein 2 [K16060]
Birc5 (11799): baculoviral IAP repeat-containing protein 5 isoform 1 [K08731]
Areg (11839): amphiregulin preproprotein [K09782]
Axin1 (12005): axin-1 isoform 2 [K02157]
Axin2 (12006): axin-2 [K04385]
Bmp2 (12156): bone morphogenetic protein 2 preproprotein [K21283]
Bmp4 (12159): bone morphogenetic protein 4 preproprotein [K04662]
Bmp5 (12160): bone morphogenetic protein 5 preproprotein [K04663]
Bmp6 (12161): bone morphogenetic protein 6 preproprotein [K16620]
Bmp7 (12162): bone morphogenetic protein 7 preproprotein [K16621]
Bmp8a (12163): bone morphogenetic protein 8A isoform 2 preproprotein [K16622]
Bmp8b (12164): bone morphogenetic protein 8B preproprotein [K16622]
Bmpr1a (12166): bone morphogenetic protein receptor type-1A precursor [K04673; EC 2.7.11.30]
Bmpr1b (12167): bone morphogenetic protein receptor type-1B isoform a precursor [K13578; EC 2.7.11.30]
Bmpr2 (12168): bone morphogenetic protein receptor type-2 precursor [K04671; EC 2.7.11.30]
Btrc (12234): F-box/WD repeat-containing protein 1A isoform a [K03362]
Ctnna1 (12385): catenin alpha-1 [K05691]
Ctnna2 (12386): catenin alpha-2 isoform 2 [K05691]
Ctnnb1 (12387): catenin beta-1 [K02105]
Ccnd1 (12443): G1/S-specific cyclin-D1 isoform 2 [K04503]
Ccnd2 (12444): G1/S-specific cyclin-D2 [K10151]
Ccnd3 (12445): G1/S-specific cyclin-D3 [K10152]
Cdh1 (12550): cadherin-1 preproprotein [K05689]
Patj (12695): inaD-like protein isoform 1 [K06092]
Dlg1 (13383): disks large homolog 1 isoform 4 [K12076]
Dlg4 (13385): disks large homolog 4 isoform 1 [K11828]
Dvl1 (13542): segment polarity protein dishevelled homolog DVL-1 isoform 1 [K02353]
Dvl2 (13543): segment polarity protein dishevelled homolog DVL-2 [K02353]
Dvl3 (13544): segment polarity protein dishevelled homolog DVL-3 isoform 1 [K02353]
Fgf1 (14164): fibroblast growth factor 1 [K18496]
Ccn2 (14219): CCN family member 2 precursor [K06827]
Fzd1 (14362): frizzled-1 precursor [K02432]
Fzd3 (14365): frizzled-3 precursor [K02329]
Fzd4 (14366): frizzled-4 precursor [K02354]
Fzd5 (14367): frizzled-5 precursor [K02375]
Fzd6 (14368): frizzled-6 isoform 1 precursor [K02376]
Fzd7 (14369): frizzled-7 precursor [K02432]
Fzd8 (14370): frizzled-8 precursor [K02375]
Fzd9 (14371): frizzled-9 precursor [K02842]
Gdf5 (14563): growth/differentiation factor 5 preproprotein [K04664]
Gli2 (14633): zinc finger protein GLI2 [K16798]
Id1 (15901): DNA-binding protein inhibitor ID-1 isoform 1 [K04680]
Id2 (15902): DNA-binding protein inhibitor ID-2 [K04680, K17693]
Itgb2 (16414): integrin beta-2 isoform 1 precursor [K06464]
Itgb2l (16415): integrin beta-2-like protein precursor [K06464]
Ajuba (16475): LIM domain-containing protein ajuba [K16682]
Lats1 (16798): serine/threonine-protein kinase LATS1 [K08791; EC 2.7.11.1]
Lef1 (16842): lymphoid enhancer-binding factor 1 isoform a [K04492]
Llgl1 (16897): lethal(2) giant larvae protein homolog 1 isoform 3 [K06094]
Bbc3 (170770): bcl-2-binding component 3 isoform a [K10132]
Crb1 (170788): protein crumbs homolog 1 precursor [K16681]
Smad1 (17125): mothers against decapentaplegic homolog 1 [K04676]
Smad2 (17126): mothers against decapentaplegic homolog 2 isoform 1 [K04500]
Smad3 (17127): mothers against decapentaplegic homolog 3 [K04500, K23605]
Smad4 (17128): mothers against decapentaplegic homolog 4 isoform 1 [K04501]
Smad7 (17131): mothers against decapentaplegic homolog 7 [K19631]
Myc (17869): myc proto-oncogene protein isoform a [K04377]
Nf2 (18016): merlin isoform 2 [K16684]
Prkci (18759): protein kinase C iota type [K06069; EC 2.7.11.13]
Prkcz (18762): protein kinase C zeta type isoform a [K18952; EC 2.7.11.13]
Serpine1 (18787): plasminogen activator inhibitor 1 precursor [K03982]
Ppp1ca (19045): serine/threonine-protein phosphatase PP1-alpha catalytic subunit [K06269; EC 3.1.3.16]
Ppp1cb (19046): serine/threonine-protein phosphatase PP1-beta catalytic subunit [K06269; EC 3.1.3.16]
Ppp1cc (19047): serine/threonine-protein phosphatase PP1-gamma catalytic subunit isoform 1 [K06269; EC 3.1.3.16]
Ppp2ca (19052): serine/threonine-protein phosphatase 2A catalytic subunit alpha isoform [K04382; EC 3.1.3.16]
Ppp2cb (19053): serine/threonine-protein phosphatase 2A catalytic subunit beta isoform isoform 1 [K04382; EC 3.1.3.16]
Snai2 (20583): zinc finger protein SNAI2 [K05706]
Sox2 (20674): transcription factor SOX-2 [K16796]
Wnt8a (20890): protein Wnt-8a precursor [K00714]
Trp53bp2 (209456): apoptosis-stimulating of p53 protein 2 [K16823]
Wwc1 (211652): protein KIBRA [K16685]
Tcf7 (21414): transcription factor 7 isoform 1 [K02620]
Tcf7l1 (21415): transcription factor 7-like 1 isoform 1 [K04490]
Tcf7l2 (21416): transcription factor 7-like 2 isoform 1 [K04491]
Ctnna3 (216033): catenin alpha-3 isoform 1 [K05691]
Tead1 (21676): transcriptional enhancer factor TEF-1 isoform 3 [K09448]
Tead2 (21677): transcriptional enhancer factor TEF-4 isoform a [K09448]
Tead3 (21678): transcriptional enhancer factor TEF-5 isoform 2 [K09448]
Tead4 (21679): transcriptional enhancer factor TEF-3 isoform a [K09448]
Wnt9a (216795): protein Wnt-9a precursor [K01064]
Llgl2 (217325): LLGL scribble cell polarity complex component 2 isoform 1 [K06094]
Tgfb1 (21803): transforming growth factor beta-1 proprotein preproprotein [K13375]
Tgfb2 (21808): transforming growth factor beta-2 proprotein isoform 1 preproprotein [K13376]
Tgfb3 (21809): transforming growth factor beta-3 proprotein precursor [K13377]
Tgfbr1 (21812): TGF-beta receptor type-1 isoform 1 precursor [K04674; EC 2.7.11.30]
Tgfbr2 (21813): TGF-beta receptor type-2 isoform 2 precursor [K04388; EC 2.7.11.30]
Trp73 (22062): tumor protein p73 isoform a [K10148]
Wnt1 (22408): proto-oncogene Wnt-1 precursor [K03209]
Wnt10a (22409): protein Wnt-10a precursor [K01357]
Wnt10b (22410): protein Wnt-10b precursor [K01357]
Wnt11 (22411): protein Wnt-11 isoform a precursor [K01384]
Wnt9b (22412): protein Wnt-9b precursor [K01064]
Wnt2 (22413): protein Wnt-2 precursor [K00182]
Wnt2b (22414): protein Wnt-2b [K00182]
Wnt3 (22415): proto-oncogene Wnt-3 precursor [K00312]
Wnt3a (22416): protein Wnt-3a precursor [K00312]
Wnt4 (22417): protein Wnt-4 precursor [K00408]
Wnt5a (22418): protein Wnt-5a isoform 1 precursor [K00444]
Wnt5b (22419): protein Wnt-5b precursor [K00444]
Wnt6 (22420): protein Wnt-6 precursor [K00445]
Wnt7a (22421): protein Wnt-7a isoform 1 precursor [K00572]
Wnt7b (22422): protein Wnt-7b isoform 1 precursor [K00572]
Wnt8b (22423): protein Wnt-8b precursor [K00714]
Yap1 (22601): transcriptional coactivator YAP1 isoform 1 [K16687]
Ywhae (22627): 14-3-3 protein epsilon [K06630]
Ywhag (22628): 14-3-3 protein gamma [K16198]
Ywhah (22629): 14-3-3 protein eta [K16198]
Ywhaq (22630): 14-3-3 protein theta [K16197]
Ywhaz (22631): 14-3-3 protein zeta/delta isoform 1 [K16197]
Mob1a (232157): MOB kinase activator 1A isoform a [K06685]
Apc2 (23805): adenomatous polyposis coli protein 2 isoform 2 precursor [K02085]
Gdf7 (238057): growth/differentiation factor 7 isoform 1 preproprotein [K20013]
Dlg2 (23859): disks large homolog 2 isoform 1 [K12075]
Crb2 (241324): protein crumbs homolog 2 isoform 1 precursor [K16681]
Gdf6 (242316): growth/differentiation factor 6 preproprotein [K20012]
Ppp2r2c (269643): serine/threonine-protein phosphatase 2A 55 kDa regulatory subunit B gamma isoform isoform 1 [K04354]
Csnk1e (27373): casein kinase I isoform epsilon isoform a [K08960; EC 2.7.11.1]
Amot (27494): angiomotin isoform 1 [K16819]
Limd1 (29806): LIM domain-containing protein 1 isoform 1 [K16682]
Frmd6 (319710): FERM domain-containing protein 6 isoform 2 [K16822]
Ppp1ccb (434233): protein phosphatase 1 catalytic subunit gamma B [K06269; EC 3.1.3.16]
Lats2 (50523): serine/threonine-protein kinase LATS2 isoform 1 [K08791; EC 2.7.11.1]
Ppp2r1a (51792): serine/threonine-protein phosphatase 2A 65 kDa regulatory subunit A alpha isoform [K03456]
Ppp2r2d (52432): serine/threonine-protein phosphatase 2A 55 kDa regulatory subunit B delta isoform isoform 1 [K04354]
Dlg3 (53310): disks large homolog 3 isoform 1 [K21098]
Ywhab (54401): 14-3-3 protein beta/alpha [K16197]
Pals1 (56217): protein PALS1 [K06091]
Stk3 (56274): serine/threonine-protein kinase 3 isoform 1 [K04412]
Rassf1 (56289): ras association domain-containing protein 1 isoform 1 [K09850]
Pard6a (56513): partitioning defective 6 homolog alpha isoform 1 [K06093]
Gsk3b (56637): glycogen synthase kinase-3 beta isoform 1 [K03083; EC 2.7.11.26]
Fzd2 (57265): frizzled-2 precursor [K02235]
Pard6b (58220): partitioning defective 6 homolog beta [K06093]
Sav1 (64010): protein salvador homolog 1 isoform 1 [K16686]
Mob1b (68473): MOB kinase activator 1B [K06685]
Dlg5 (71228): disks large homolog 5 isoform 1 [K24050]
Ppp2r2a (71978): serine/threonine-protein phosphatase 2A 55 kDa regulatory subunit B alpha isoform isoform 1 [K04354]
Nkd2 (72293): protein naked cuticle homolog 2 isoform a [K03213]
Ppp2r2b (72930): serine/threonine-protein phosphatase 2A 55 kDa regulatory subunit B beta isoform isoform 1 [K04354]
Rassf6 (73246): ras association domain-containing protein 6 isoform 1 [K09854]
Ppp2r1b (73699): serine/threonine-protein phosphatase 2A 65 kDa regulatory subunit A beta isoform isoform b [K03456]
Wnt16 (93735): protein Wnt-16 precursor [K01558]
Pard6g (93737): partitioning defective 6 homolog gamma [K06093]
Pard3 (93742): partitioning defective 3 homolog isoform 2 [K04237]
Fzd10 (93897): frizzled-10 precursor [K02842]
Nkd1 (93960): protein naked cuticle homolog 1 isoform 1 [K03213]
Wwtr1 (97064): WW domain-containing transcription regulator protein 1 isoform 2 [K16820]

Related pathways
Ubiquitin mediated proteolysis; Wnt signaling pathway; TGF-beta signaling pathway; Adherens junction; Tight junction

References
Schroeder MC and Halder G. Regulation of the Hippo pathway by cell architecture and mechanical signals. Semin Cell Dev Biol 23:803-11 (2012) doi:10.1016/j.semcdb.2012.06.001
Zhao B et al. The Hippo pathway in organ size control, tissue regeneration and stem cell self-renewal. Nat Cell Biol 13:877-83 (2011) doi:10.1038/ncb2303
Mauviel A et al. Integrating developmental signals: a Hippo in the (path)way. Oncogene 31:1743-56 (2012) doi:10.1038/onc.2011.363
Zhao B et al. Hippo signaling at a glance. J Cell Sci 123:4001-6 (2010) doi:10.1242/jcs.069070
Zhao B et al. The Hippo-YAP pathway in organ size control and tumorigenesis: an updated version. Genes Dev 24:862-74 (2010) doi:10.1101/gad.1909210
Tremblay AM and Camargo FD. Hippo signaling in mammalian stem cells. Semin Cell Dev Biol 23:818-26 (2012) doi:10.1016/j.semcdb.2012.08.001
Halder G and Johnson RL. Hippo signaling: growth control and beyond. Development 138:9-22 (2011) doi:10.1242/dev.045500
Ramos A and Camargo FD. The Hippo signaling pathway and stem cell biology. Trends Cell Biol 22:339-46 (2012) doi:10.1016/j.tcb.2012.04.006
Pan D. The hippo signaling pathway in development and cancer. Dev Cell 19:491-505 (2010) doi:10.1016/j.devcel.2010.09.011
Bao Y et al. Mammalian Hippo pathway: from development to cancer and beyond. J Biochem 149:361-79 (2011) doi:10.1093/jb/mvr021
Zhao B et al. The Hippo-YAP pathway: new connections between regulation of organ size and cancer. Curr Opin Cell Biol 20:638-46 (2008) doi:10.1016/j.ceb.2008.10.001
Chan SW et al. The Hippo pathway in biological control and cancer development. J Cell Physiol 226:928-39 (2011) doi:10.1002/jcp.22435
Zeng Q and Hong W. The emerging role of the hippo pathway in cell contact inhibition, organ size control, and cancer development in mammals. Cancer Cell 13:188-92 (2008) doi:10.1016/j.ccr.2008.02.011
Badouel C et al. Herding Hippos: regulating growth in flies and man. Curr Opin Cell Biol 21:837-43 (2009) doi:10.1016/j.ceb.2009.09.010
Buttitta LA and Edgar BA. How size is controlled: from Hippos to Yorkies. Nat Cell Biol 9:1225-7 (2007) doi:10.1038/ncb1107-1225
Liu AM et al. Regulators of mammalian Hippo pathway in cancer. Biochim Biophys Acta 1826:357-64 (2012) doi:10.1016/j.bbcan.2012.05.006
Fausti F et al. Hippo and rassf1a Pathways: A Growing Affair. Mol Biol Int 2012:307628 (2012) doi:10.1155/2012/307628
Halder G et al. Transduction of mechanical and cytoskeletal cues by YAP and TAZ. Nat Rev Mol Cell Biol 13:591-600 (2012) doi:10.1038/nrm3416
Varelas X and Wrana JL. Coordinating developmental signaling: novel roles for the Hippo pathway. Trends Cell Biol 22:88-96 (2012) doi:10.1016/j.tcb.2011.10.002
Schlegelmilch K et al. Yap1 acts downstream of alpha-catenin to control epidermal proliferation. Cell 144:782-95 (2011) doi:10.1016/j.cell.2011.02.031
